(R)-pantothenate biosynthesis in Asaccharospora irregularis DSM 2635

Class: Cofactor biosynthesis. Proteins placed by automatic annotation (unreviewed entries).

Sub-pathway: (R)-pantoate from 3-methyl-2-oxobutanoate
Step 1 of 2: 3-methyl-2-oxobutanoate hydroxymethyltransferase (EC 2.1.2.11). Genes: panB (SAMN04488530_10514, A0A1M5LN95)
  (6R)-5,10-methylene-5,6,7,8-tetrahydrofolate + 3-methyl-2-oxobutanoate + H2O = 2-dehydropantoate + (6S)-5,6,7,8-tetrahydrofolate [RHEA:11824]

Sub-pathway: (R)-pantothenate from (R)-pantoate and beta-alanine
Step 1 of 1: pantoate--beta-alanine ligase (AMP-forming) (EC 6.3.2.1). Genes: panC (SAMN04488530_10513, A0A1M5LMA9)
  (R)-pantoate + beta-alanine + ATP = (R)-pantothenate + AMP + diphosphate + H(+) [RHEA:10912]
